A KEGG organism pathway
Organism: Pedobacter mucosus (Prokaryotes > Bacteria > Bacteroidota > Pedobacter)
The steps and any description are KEGG's general ones. This genome's genes are matched to them by orthology.

[Reaction sequence 1 (genes listed for only part of it)]
1) L-Aspartate => 4-Phospho-L-aspartate. ATP + L-Aspartate <=> ADP + 4-Phospho-L-aspartate (R00480, EC 2.7.2.4). Catalysed by aspartate kinase: LOK61_05825, LOK61_08440; bifunctional aspartokinase / homoserine dehydrogenase 1: thrA (LOK61_19760).
2) 4-Phospho-L-aspartate => L-Aspartate 4-semialdehyde. L-Aspartate 4-semialdehyde + Orthophosphate + NADP+ <=> 4-Phospho-L-aspartate + NADPH + H+ (R02291, EC 1.2.1.11). Catalysed by aspartate-semialdehyde dehydrogenase: LOK61_12445.
3) L-Aspartate 4-semialdehyde => (2S,4S)-4-Hydroxy-2,3,4,5-tetrahydrodipicolinate. L-Aspartate 4-semialdehyde + Pyruvate <=> (2S,4S)-4-Hydroxy-2,3,4,5-tetrahydrodipicolinate + H2O (R10147, EC 4.3.3.7). Catalysed by 4-hydroxy-tetrahydrodipicolinate synthase: dapA (LOK61_01360), LOK61_06365.
4) (2S,4S)-4-Hydroxy-2,3,4,5-tetrahydrodipicolinate => 2,3,4,5-Tetrahydrodipicolinate. 2,3,4,5-Tetrahydrodipicolinate + NAD+ + H2O <=> (2S,4S)-4-Hydroxy-2,3,4,5-tetrahydrodipicolinate + NADH + H+ (R04198, EC 1.17.1.8). Catalysed by 4-hydroxy-tetrahydrodipicolinate reductase: dapB (LOK61_12945). Alternatively: 2,3,4,5-Tetrahydrodipicolinate + NADP+ + H2O <=> (2S,4S)-4-Hydroxy-2,3,4,5-tetrahydrodipicolinate + NADPH + H+ (R04199, EC 1.17.1.8). Catalysed by 4-hydroxy-tetrahydrodipicolinate reductase: dapB.
5) 2,3,4,5-Tetrahydrodipicolinate => N-Succinyl-2-L-amino-6-oxoheptanedioate. Succinyl-CoA + 2,3,4,5-Tetrahydrodipicolinate + H2O <=> CoA + N-Succinyl-2-L-amino-6-oxoheptanedioate (R04365, EC 2.3.1.117). Catalysed by 2,3,4,5-tetrahydropyridine-2,6-dicarboxylate N-succinyltransferase: LOK61_11320.
6) N-Succinyl-2-L-amino-6-oxoheptanedioate <=> N-Succinyl-LL-2,6-diaminoheptanedioate. N-Succinyl-LL-2,6-diaminoheptanedioate + 2-Oxoglutarate <=> N-Succinyl-2-L-amino-6-oxoheptanedioate + L-Glutamate (R04475, EC 2.6.1.17). Catalysed by acetylornithine/N-succinyldiaminopimelate aminotransferase: LOK61_19320.
7) N-Succinyl-LL-2,6-diaminoheptanedioate => LL-2,6-Diaminoheptanedioate. Reaction R02734. No gene is listed for this step.
8) LL-2,6-Diaminoheptanedioate <=> meso-2,6-Diaminoheptanedioate (R02735, EC 5.1.1.7). Catalysed by diaminopimelate epimerase: dapF (LOK61_19440).
9) meso-2,6-Diaminoheptanedioate => L-Lysine. meso-2,6-Diaminoheptanedioate <=> L-Lysine + CO2 (R00451, EC 4.1.1.20). Catalysed by diaminopimelate decarboxylase: lysA (LOK61_05830).

[Further reactions]
  meso-2,6-Diaminoheptanedioate => UDP-N-acetylmuramoyl-L-alanyl-gamma-D-glutamyl-meso-2,6-diaminopimelate. ATP + UDP-N-acetylmuramoyl-L-alanyl-D-glutamate + meso-2,6-Diaminoheptanedioate <=> ADP + Orthophosphate + UDP-N-acetylmuramoyl-L-alanyl-gamma-D-glutamyl-meso-2,6-diaminopimelate (R02788, EC 6.3.2.13). Catalysed by UDP-N-acetylmuramoyl-L-alanyl-D-glutamate--2,6-diaminopimelate ligase: LOK61_01285.
  UDP-N-acetylmuramoyl-L-alanyl-gamma-D-glutamyl-meso-2,6-diaminopimelate => UDP-N-acetylmuramoyl-L-alanyl-D-glutamyl-6-carboxy-L-lysyl-D-alanyl-D-alanine. ATP + UDP-N-acetylmuramoyl-L-alanyl-gamma-D-glutamyl-meso-2,6-diaminopimelate + D-Alanyl-D-alanine <=> ADP + Orthophosphate + UDP-N-acetylmuramoyl-L-alanyl-D-glutamyl-6-carboxy-L-lysyl-D-alanyl-D-alanine (R04617, EC 6.3.2.10). Catalysed by Alr-MurF fusion protein: LOK61_08260; UDP-N-acetylmuramoyl-tripeptide--D-alanyl-D-alanine ligase: LOK61_16780.
  L-Homoserine <=> L-Aspartate 4-semialdehyde. L-Homoserine + NAD+ <=> L-Aspartate 4-semialdehyde + NADH + H+ (R01773, EC 1.1.1.3). Catalysed by homoserine dehydrogenase: LOK61_07285; bifunctional aspartokinase / homoserine dehydrogenase 1: thrA.
  L-Homoserine <=> L-Aspartate 4-semialdehyde. L-Homoserine + NADP+ <=> L-Aspartate 4-semialdehyde + NADPH + H+ (R01775, EC 1.1.1.3). Catalysed by homoserine dehydrogenase: LOK61_07285; bifunctional aspartokinase / homoserine dehydrogenase 1: thrA.

Name of this pathway: Lysine biosynthesis - Pedobacter mucosus
KEGG pathway pmuo00300
Class: Metabolism > Amino acid metabolism
